MapMan bin: Amino acid metabolism > biosynthesis > pyruvate family > pyruvate-derived amino acids > acetolactate synthase complex
Species: Quercus lobata
Database: MapMan bin assignment (PLAZA 5.0)
Identifier: 4.1.3.2.1
Parent bin: Amino acid metabolism > biosynthesis > pyruvate family > pyruvate-derived amino acids
Child terms with annotated genes: Amino acid metabolism > biosynthesis > pyruvate family > pyruvate-derived amino acids > acetolactate synthase complex > catalytic subunit (2); Amino acid metabolism > biosynthesis > pyruvate family > pyruvate-derived amino acids > acetolactate synthase complex > regulatory subunit (2)

Amino acid metabolism > biosynthesis > pyruvate family > pyruvate-derived amino acids > acetolactate synthase complex > catalytic subunit (2):
- LOC115964095 (acetolactate synthase 2, chloroplastic-like)
- CSR1 (chlorsulfuron/imidazolinone resistant 1)

Amino acid metabolism > biosynthesis > pyruvate family > pyruvate-derived amino acids > acetolactate synthase complex > regulatory subunit (2):
- LOC115963991 (acetolactate synthase small subunit 2, chloroplastic)
- QL01p052138
